# Pentose phosphate pathway - Arsenophonus nasoniae
KEGG pathway ans00030
Organism: Arsenophonus nasoniae (Prokaryotes > Bacteria > Enterobacteria > Arsenophonus)
The steps and any description are KEGG's general ones. This genome's genes are matched to them by orthology.
Class: Metabolism > Carbohydrate metabolism

[Pentose phosphate pathway (Pentose phosphate cycle) (module M00004, complete in this genome)]
1) beta-D-Glucose 6-phosphate => D-Glucono-1,5-lactone 6-phosphate. beta-D-Glucose 6-phosphate + NADP+ <=> D-Glucono-1,5-lactone 6-phosphate + NADPH + H+ (R02736, EC 1.1.1.363, 1.1.1.49). Catalysed by glucose-6-phosphate 1-dehydrogenase: zwf (ArsFIN_18440). Alternatively: beta-D-Glucose 6-phosphate + NAD+ <=> D-Glucono-1,5-lactone 6-phosphate + NADH + H+ (R10907, EC 1.1.1.363). Catalysed by glucose-6-phosphate 1-dehydrogenase: zwf.
2) D-Glucono-1,5-lactone 6-phosphate => 6-Phospho-D-gluconate. D-Glucono-1,5-lactone 6-phosphate + H2O <=> 6-Phospho-D-gluconate (R02035, EC 3.1.1.31). Catalysed by 6-phosphogluconolactonase: pgl (ArsFIN_15550).
3) 6-Phospho-D-gluconate => D-Ribulose 5-phosphate. 6-Phospho-D-gluconate + NADP+ <=> D-Ribulose 5-phosphate + CO2 + NADPH + H+ (R01528, EC 1.1.1.44). Catalysed by 6-phosphogluconate dehydrogenase: gnd (ArsFIN_16070). Alternatively: 6-Phospho-D-gluconate + NAD+ <=> D-Ribulose 5-phosphate + CO2 + NADH + H+ (R10221, EC 1.1.1.343). Catalysed by 6-phosphogluconate dehydrogenase: gnd.
4) D-Ribulose 5-phosphate <=> D-Xylulose 5-phosphate (R01529, EC 5.1.3.1). Catalysed by ribulose-phosphate 3-epimerase: rpe (ArsFIN_06550).
5) From the product of step 3: D-Ribulose 5-phosphate <=> D-Ribose 5-phosphate. D-Ribose 5-phosphate <=> D-Ribulose 5-phosphate (R01056, EC 5.3.1.6). Catalysed by ribose 5-phosphate isomerase A: rpiA (ArsFIN_31790).
6) D-Ribose 5-phosphate + D-Xylulose 5-phosphate <=> Sedoheptulose 7-phosphate + D-Glyceraldehyde 3-phosphate. Sedoheptulose 7-phosphate + D-Glyceraldehyde 3-phosphate <=> D-Ribose 5-phosphate + D-Xylulose 5-phosphate (R01641, EC 2.2.1.1). Catalysed by transketolase: tktA (ArsFIN_36470).
7) Sedoheptulose 7-phosphate + D-Glyceraldehyde 3-phosphate <=> D-Erythrose 4-phosphate + D-Fructose 6-phosphate (R08575, EC 2.2.1.2). Catalysed by transaldolase: talB (ArsFIN_35470).
8) D-Erythrose 4-phosphate + D-Xylulose 5-phosphate <=> D-Fructose 6-phosphate + D-Glyceraldehyde 3-phosphate. D-Fructose 6-phosphate + D-Glyceraldehyde 3-phosphate <=> D-Erythrose 4-phosphate + D-Xylulose 5-phosphate (R01067, EC 2.2.1.1). Catalysed by transketolase: tktA.
9) D-Fructose 6-phosphate <=> alpha-D-Glucose 6-phosphate. alpha-D-Glucose 6-phosphate <=> D-Fructose 6-phosphate (R13199, EC 5.3.1.9). Catalysed by glucose-6-phosphate isomerase: pgi (ArsFIN_40550).
10) alpha-D-Glucose 6-phosphate <=> beta-D-Glucose 6-phosphate (R02739, EC 5.3.1.9). Catalysed by glucose-6-phosphate isomerase: pgi.

[Formaldehyde assimilation, ribulose monophosphate pathway (module M00345, partly present)]
1) D-Ribulose 5-phosphate + Formaldehyde <=> D-arabino-Hex-3-ulose 6-phosphate. Reaction R05338. No gene is listed for this step.
2) D-arabino-Hex-3-ulose 6-phosphate <=> D-Fructose 6-phosphate. Reaction R05339. No gene is listed for this step.
3) D-Fructose 6-phosphate => D-Fructose 1,6-bisphosphate. ATP + D-Fructose 6-phosphate <=> ADP + D-Fructose 1,6-bisphosphate (R00756, EC 2.7.1.11). Catalysed by 6-phosphofructokinase 1: pfkA (ArsFIN_07930).
4) D-Fructose 1,6-bisphosphate <=> D-Glyceraldehyde 3-phosphate. D-Fructose 1,6-bisphosphate <=> Glycerone phosphate + D-Glyceraldehyde 3-phosphate (R01068, EC 4.1.2.13). Catalysed by fructose-bisphosphate aldolase, class II: fbaA (ArsFIN_36440); fructose-bisphosphate aldolase, class I: fbaB (ArsFIN_23750).

[Further reactions]
  2-Dehydro-3-deoxy-6-phospho-D-gluconate <=> D-Glyceraldehyde 3-phosphate + Pyruvate (R05605, EC 4.1.2.14). Catalysed by 2-dehydro-3-deoxyphosphogluconate aldolase / (4S)-4-hydroxy-2-oxoglutarate aldolase: eda (ArsFIN_00960).
  D-Ribose 5-phosphate <=> 5-Phospho-alpha-D-ribose 1-diphosphate. ATP + D-Ribose 5-phosphate <=> AMP + 5-Phospho-alpha-D-ribose 1-diphosphate (R01049, EC 2.7.6.1). Catalysed by ribose-phosphate pyrophosphokinase: prs (ArsFIN_17040).
  D-Fructose 1,6-bisphosphate => D-Fructose 6-phosphate. D-Fructose 1,6-bisphosphate + H2O <=> D-Fructose 6-phosphate + Orthophosphate (R00762, EC 3.1.3.11). Catalysed by fructose-1,6-bisphosphatase I: fbp (ArsFIN_03760).
  alpha-D-Glucose 6-phosphate <=> beta-D-Fructose 6-phosphate (R02740, EC 5.3.1.9). Catalysed by glucose-6-phosphate isomerase: pgi.
  D-Gluconic acid => 6-Phospho-D-gluconate. ATP + D-Gluconic acid <=> ADP + 6-Phospho-D-gluconate (R01737, EC 2.7.1.12). Catalysed by gluconokinase: gntK_1 (ArsFIN_40470), gntK_2 (ArsFIN_40480).
  alpha-D-Ribose 1-phosphate <=> D-Ribose 5-phosphate (R01057, EC 5.4.2.2, 5.4.2.7). Catalysed by phosphoglucomutase: pgm (ArsFIN_12090); phosphopentomutase: deoB (ArsFIN_35660).
  2-Deoxy-D-ribose 1-phosphate <=> 2-Deoxy-D-ribose 5-phosphate (R02749, EC 5.4.2.7). Catalysed by phosphopentomutase: deoB.
  2-Deoxy-D-ribose 5-phosphate <=> D-Glyceraldehyde 3-phosphate. 2-Deoxy-D-ribose 5-phosphate <=> D-Glyceraldehyde 3-phosphate + Acetaldehyde (R01066, EC 4.1.2.4). Catalysed by deoxyribose-phosphate aldolase: deoC (ArsFIN_35670).

[Modules complete in this genome]
  Pentose phosphate pathway (Pentose phosphate cycle) (M00004)
  PRPP biosynthesis, ribose-5P => PRPP (M00005)
  Pentose phosphate pathway, oxidative phase, glucose-6P => ribulose-5P (M00006)
  Pentose phosphate pathway, non-oxidative phase, fructose-6P => ribose-5P (M00007)
